Organism: Salvia bowleyana
Source: MapMan bin assignment (PLAZA 5.0)

Genes assigned to this bin (2):
- SalBow1G7252
- SalBow5G1728

MapMan bin: Chromatin organisation > chromatin structure > structure modulation > regulatory factor (DEK)
Identifier: 12.1.4.1
Parent bin: Chromatin organisation > chromatin structure > structure modulation
